One subsystem of EMBL GEMs Burkholderia ubonensis MSMB22, a genome-scale metabolic model of Burkholderia ubonensis MSMB22: 118 reactions and 123 genes.
The model file names no subsystems; reactions are grouped by the subsystem or pathway that their identifiers have in BiGG, VMH, KEGG or MetaCyc, so a group may be only a fragment of its pathway.

1. 2-dehydro-D-gluconate reductase (NADH)
   H+ + Nicotinamide adenine dinucleotide - reduced + 2-Dehydro-D-gluconate -> D-Gluconate + Nicotinamide adenine dinucleotide  (cytosol)
   Genes: WP_042584095.1

2. 5-dehydro-D-gluconate reductase, EC 1.1.1.69
   5-Dehydro-D-gluconate + H+ + Nicotinamide adenine dinucleotide phosphate - reduced <-> D-Gluconate + Nicotinamide adenine dinucleotide phosphate  (cytosol)
   Genes: WP_045566683.1

3. Gluconokinase, EC 2.7.1.12
   ATP + D-Gluconate -> 6-Phospho-D-gluconate + ADP + H+  (cytosol)
   Genes: WP_042583109.1

4. 2-dehydro-D-gluconate reductase (NADPH), EC 1.1.1.215
   H+ + Nicotinamide adenine dinucleotide phosphate - reduced + 2-Dehydro-D-gluconate -> D-Gluconate + Nicotinamide adenine dinucleotide phosphate  (cytosol)
   Genes: WP_042584095.1

5. 2hh24dd hydratase
   H2O + 2-Hydroxyhepta-2-4-dienedioate -> 2,4-Dihydroxyhept-2-enedioate  (cytosol)
   Genes: WP_045564849.1

6. 2,4-dihydroxyhept-2-ene-1,7-dioic acid aldolase, EC 4.1.2.52
   2,4-Dihydroxyhept-2-enedioate -> Pyruvate + Succinic semialdehyde  (cytosol)
   Genes: WP_045564850.1

7. 2-dehydro-3-deoxy-6-phosphogalactonate aldolase, EC 4.1.2.55
   2-Dehydro-3-deoxy-D-galactonate 6-phosphate <-> Glyceraldehyde 3-phosphate + Pyruvate  (cytosol)
   Genes: WP_045566694.1

8. Methylisocitrate lyase, EC 4.1.3.30
   Methylisocitrate <-> Pyruvate + Succinate  (cytosol)
   Genes: WP_045564111.1 or WP_045564766.1

9. 3-oxoacid CoA-transferase (Succinyl-CoA: 3-methylbutanoate)
   Succinyl-CoA + 3-Methylbutanoic acid <-> Succinate + Isovaleryl-CoA  (cytosol)

10. 4-methyl-2-oxopentaoate dehydrogenase (ferredoxin)
   4-Methyl-2-oxopentanoate + Coenzyme A + Ferredoxin (oxidized form 4:2) <-> CO2 + H+ + Isovaleryl-CoA + Ferredoxin (reduced form 4:2)  (cytosol)

11. Propanoyl-CoA: succinate CoA-transferase, EC 2.8.3.1
   Propanoyl-CoA + Succinate -> Propionate (n-C3:0) + Succinyl-CoA  (cytosol)
   Genes: WP_045564770.1

12. Acetate-CoA ligase (ADP-forming), EC 6.2.1.13
   ATP + Coenzyme A + Propionate (n-C3:0) -> ADP + Phosphate + Propanoyl-CoA  (cytosol)
   Genes: WP_045567443.1

13. 2-methylcitrate synthase, EC 2.3.3.5
   H2O + Oxaloacetate + Propanoyl-CoA -> 2-Methylcitrate + Coenzyme A + H+  (cytosol)
   Genes: WP_045564110.1

14. 2-methylcitrate dehydratase, EC 4.2.1.79
   2-Methylcitrate -> Cis-2-Methylaconitate + H2O  (cytosol)
   Genes: WP_042584845.1 or WP_045564621.1

15. 2-methylisocitrate dehydratase, EC 4.2.1.99
   Cis-2-Methylaconitate + H2O <-> Methylisocitrate  (cytosol)
   Genes: WP_045564109.1 or WP_045564356.1 or WP_045564620.1

16. Methylmalonyl-CoA mutase, EC 5.4.99.2
   Succinyl-CoA -> (R)-Methylmalonyl-CoA  (cytosol)

17. Methylmalonyl-CoA epimerase, EC 5.1.99.1
   (R)-Methylmalonyl-CoA <-> (S)-Methylmalonyl-CoA  (cytosol)
   Genes: WP_045565328.1

18. 3-hydroxycinnamate hydroxylase, EC 1.14.13.127
   3-hydroxycinnamic acid + H+ + Nicotinamide adenine dinucleotide - reduced + O2 -> 2,3-dihydroxicinnamic acid + H2O + Nicotinamide adenine dinucleotide  (cytosol)
   Genes: WP_045566593.1

19. 2,3-dihydroxycinnamate 1,2-dioxygenase, EC 1.13.11.16
   2,3-dihydroxicinnamic acid + O2 -> H+ + 2-hydroxy-6-ketononatrienedioate  (cytosol)

20. 2-hydroxy-6-ketononotrienedioate hydrolase, EC 3.7.1.14
   H2O + 2-hydroxy-6-ketononatrienedioate -> Fumarate + H+ + 2-Oxopent-4-enoate  (cytosol)
   Genes: WP_045563965.1 or WP_045564425.1

21. 2-oxopent-4-enoate hydratase, EC 4.2.1.80
   H2O + 2-Oxopent-4-enoate -> 4-Hydroxy-2-oxopentanoate  (cytosol)
   Genes: WP_045564849.1 or WP_045564963.1

22. Arabinose-5-phosphate isomerase, EC 5.3.1.13
   D-Ribulose 5-phosphate <-> D-Arabinose 5-phosphate  (cytosol)
   Genes: WP_042586335.1

23. N-acetylmuramate 6-phosphate hydrolase, EC 4.2.1.126
   N-acetylmuramate 6-phosphate + H2O -> N-Acetyl-D-glucosamine 6-phosphate + D-Lactate  (cytosol)
   Genes: WP_045565192.1

24. N-acetylglucosamine-6-phosphate deacetylase, EC 3.5.1.25
   N-Acetyl-D-glucosamine 6-phosphate + H2O -> Acetate + D-Glucosamine 6-phosphate  (cytosol)
   Genes: WP_045567147.1

25. Alcohol dehydrogenase (glycerol), EC 1.1.1.72
   D-Glyceraldehyde + H+ + Nicotinamide adenine dinucleotide - reduced <-> Glycerol + Nicotinamide adenine dinucleotide  (cytosol)
   Genes: WP_042586193.1

26. Glycerol kinase, EC 2.7.1.30
   ATP + Glycerol -> ADP + Glycerol 3-phosphate + H+  (cytosol)
   Genes: WP_010090755.1

27. Glycerol-3-phosphate dehydrogenase (NADP), EC 1.1.1.94
   Glycerol 3-phosphate + Nicotinamide adenine dinucleotide phosphate <-> Dihydroxyacetone phosphate + H+ + Nicotinamide adenine dinucleotide phosphate - reduced  (cytosol)
   Genes: WP_042586389.1

28. Aldehyde dehydrogenase (phenylacetaldehyde, NAD), EC 1.2.1.5
   H2O + Nicotinamide adenine dinucleotide + Phenylacetaldehyde <-> 2 H+ + Nicotinamide adenine dinucleotide - reduced + Phenylacetic acid  (cytosol)
   Genes: WP_045565203.1

29. Phenylacetate-CoA ligase, EC 6.2.1.30
   ATP + Coenzyme A + Phenylacetic acid -> AMP + Phenylacetyl-CoA + Diphosphate  (cytosol)
   Genes: WP_010092799.1 or WP_042587998.1

30. Ring 1,2-phenylacetyl-CoA epoxidase (NADPH)
   H+ + Nicotinamide adenine dinucleotide phosphate - reduced + O2 + Phenylacetyl-CoA -> H2O + Nicotinamide adenine dinucleotide phosphate + Ring 1,2-epoxyphenylacetyl-CoA  (cytosol)
   Genes: WP_010092957.1 and WP_042586831.1 and WP_042586834.1 and WP_045566817.1 and WP_045566818.1

31. Ring 1,2-epoxyphenylacetyl-CoA isomerase (oxepin-CoA forming)
   Ring 1,2-epoxyphenylacetyl-CoA <-> 2-oxepin-2(3H)-ylideneacetyl-CoA  (cytosol)
   Genes: WP_045566732.1

32. Oxepin-CoA hydrolase/ 3-oxo-5,6-dehydrosuberyl-CoA semialdehyde dehydrogenase (NADP+)
   2-oxepin-2(3H)-ylideneacetyl-CoA + 2 H2O + Nicotinamide adenine dinucleotide phosphate -> 3-oxo-5,6-dehydrosuberyl-CoA + 2 H+ + Nicotinamide adenine dinucleotide phosphate - reduced  (cytosol)

33. 3-oxo-5,6-dehydrosuberyl-CoA thiolase, EC 2.3.1.223
   3-oxo-5,6-dehydrosuberyl-CoA + Coenzyme A -> 2,3-dehydroadipyl-CoA + Acetyl-CoA  (cytosol)
   Genes: WP_042584897.1 and WP_045566732.1

34. 2,3-dehydroadipyl-CoA hydratase, EC 4.2.1.17
   2,3-dehydroadipyl-CoA + H2O <-> (3S)-3-Hydroxyadipyl-CoA  (cytosol)
   Genes: WP_042587098.1 or WP_045563795.1

35. 3-hydroxyadipyl-CoA dehydrogenase (NAD+), EC 1.1.1.35
   (3S)-3-Hydroxyadipyl-CoA + Nicotinamide adenine dinucleotide <-> H+ + Nicotinamide adenine dinucleotide - reduced + 3-Oxoadipyl-CoA  (cytosol)
   Genes: WP_042588458.1

36. Acetyl-CoA:acetoacetyl-CoA transferase, EC 2.8.3.8
   Acetoacetate + Acetyl-CoA -> Acetoacetyl-CoA + Acetate  (cytosol)
   Genes: WP_045564075.1 and WP_045565320.1

37. Acetyl-CoA:butyrate-CoA transferase, EC 2.8.3.8
   Acetyl-CoA + Butyrate (n-C4:0) -> Acetate + Butanoyl-CoA  (cytosol)
   Genes: (WP_042585020.1 and WP_045565320.1) or (WP_045564075.1 and WP_045565320.1)

38. Acetyl-CoA:hexanoate-CoA transferase, EC 2.8.3.8
   Acetyl-CoA + Hexanoate (n-C6:0) -> Acetate + Hexanoyl-CoA (n-C6:0CoA)  (cytosol)
   Genes: (WP_042585020.1 and WP_045565320.1) or (WP_045564075.1 and WP_045565320.1)

39. Aldehyde dehydrogenase (propanal, NADP)
   H2O + Nicotinamide adenine dinucleotide phosphate + Propanal -> 2 H+ + Nicotinamide adenine dinucleotide phosphate - reduced + Propionate (n-C3:0)  (cytosol)
   Genes: WP_045566890.1

40. Aldehyde dehydrogenase (butanal, NAD)
   Butanal + H2O + Nicotinamide adenine dinucleotide -> Butyrate (n-C4:0) + 2 H+ + Nicotinamide adenine dinucleotide - reduced  (cytosol)
   Genes: WP_045565157.1

41. L-fucose isomerase, EC 5.3.1.3
   D Arabinose <-> D-Ribulose  (cytosol)
   Genes: WP_045567517.1

42. L-arabinose isomerase, EC 5.3.1.4
   L-Arabinose <-> L-Ribulose  (cytosol)

43. L-ribulokinase (L-ribulose), EC 2.7.1.16
   ATP + L-Ribulose -> ADP + H+ + L-Ribulose 5-phosphate  (cytosol)

44. L-ribulose-phosphate 4-epimerase, EC 5.1.3.4
   L-Ribulose 5-phosphate <-> D-Xylulose 5-phosphate  (cytosol)
   Genes: WP_045564143.1

45. Arginine deiminase, EC 3.5.3.6
   L-Arginine + H2O -> L-Citrulline + Ammonium  (cytosol)
   Genes: WP_045563882.1

46. 3,5-cyclic-nucleotide phosphodiesterase
   H2O + Cyclic diguanosine monophosphate -> H+ + 5-Phosphoguanylyl(3->5)guanosine  (cytosol)
   Genes: WP_042584626.1 or WP_045563967.1 or WP_045564370.1 or WP_045564467.1 or WP_045564724.1 or WP_045565761.1 or WP_045565788.1

47. 2,3-diaminopropionate amonnia lyase, EC 4.3.1.15
   2,3-diaminopropionate + H2O -> 2 Ammonium + Pyruvate  (cytosol)
   Genes: WP_045564153.1

48. Diacetylchitobiose-6-phosphate hydrolase
   Diacetylchitobiose-6-phosphate + H2O -> N-Acetyl-D-glucosamine + N-Acetyl-D-glucosamine 6-phosphate  (cytosol)

49. 2-dehydro-3-deoxygluconokinase, EC 2.7.1.45
   2-Dehydro-3-deoxy-D-gluconate + ATP -> 2-Dehydro-3-deoxy-D-gluconate 6-phosphate + ADP + H+  (cytosol)
   Genes: WP_045567761.1

50. Deoxyribokinase, EC 2.7.1.15
   ATP + Deoxyribose -> 2-Deoxy-D-ribose 5-phosphate + ADP + H+  (cytosol)
   Genes: WP_045565901.1

51. Deoxyribose-phosphate aldolase, EC 4.1.2.4
   2-Deoxy-D-ribose 5-phosphate -> Acetaldehyde + Glyceraldehyde 3-phosphate  (cytosol)
   Genes: WP_045565903.1 or WP_045565942.1

52. Aldehyde dehydrogenase (acetaldehyde, NAD), EC 1.2.1.5
   Acetaldehyde + H2O + Nicotinamide adenine dinucleotide -> Acetate + 2 H+ + Nicotinamide adenine dinucleotide - reduced  (cytosol)
   Genes: WP_042588647.1 or WP_045564332.1 or WP_045565157.1 or WP_045565203.1 or WP_045565381.1 or WP_045566730.1 or WP_045566890.1 or WP_045567349.1 or WP_045567907.1

53. Aldehyde dehydrogenase (acetaldehyde, NADP), EC 1.2.1.5
   Acetaldehyde + H2O + Nicotinamide adenine dinucleotide phosphate -> Acetate + 2 H+ + Nicotinamide adenine dinucleotide phosphate - reduced  (cytosol)
   Genes: WP_045566890.1

54. Phosphopentomutase 2 (deoxyribose), EC 5.4.2.7
   2-Deoxy-D-ribose 1-phosphate <-> 2-Deoxy-D-ribose 5-phosphate  (cytosol)

55. D(-)-tartrate dehydratase, EC 4.2.1.81
   D-tartrate -> H2O + Oxaloacetate  (cytosol)

56. Beta-fructofuranosidase, EC 3.2.1.26
   H2O + Sucrose 6-phosphate -> D-Fructose + D-Glucose 6-phosphate  (cytosol)

57. Hexokinase (D-fructose:ATP), EC 2.7.1.4
   ATP + D-Fructose -> ADP + D-Fructose 6-phosphate + H+  (cytosol)
   Genes: WP_042584134.1

58. Mannose-6-phosphate isomerase, EC 5.3.1.8
   D-Mannose 6-phosphate <-> D-Fructose 6-phosphate  (cytosol)
   Genes: WP_042584633.1

59. Xylose isomerase, EC 5.3.1.5
   D-Glucose <-> D-Fructose  (cytosol)
   Genes: WP_045565928.1

60. Phosphoglucomutase, EC 5.4.2.5
   D-Glucose 1-phosphate <-> D-Glucose 6-phosphate  (cytosol)
   Genes: WP_045567267.1 or WP_045567342.1

61. Alpha,alpha-trehalose-phosphate synthase (UDP-forming), EC 2.4.1.15
   D-Glucose 6-phosphate + UDPglucose -> H+ + Alpha,alpha'-Trehalose 6-phosphate + UDP  (cytosol)
   Genes: WP_045566410.1 or WP_045567360.1

62. Trehalose-phosphatase, EC 3.1.3.12
   H2O + Alpha,alpha'-Trehalose 6-phosphate -> Phosphate + Trehalose  (cytosol)
   Genes: WP_010091865.1 or WP_045565249.1 or WP_045566410.1

63. Maltose trehalose isomerase, EC 5.4.99.16
   Trehalose <-> Maltose  (cytosol)
   Genes: WP_045564818.1

64. Amylomaltase (maltotriose), EC 2.4.1.25
   Maltose + Maltotriose -> D-Glucose + Maltotetraose  (cytosol)
   Genes: WP_045564814.1

65. Amylomaltase (maltotetraose), EC 2.4.1.25
   Maltose + Maltotetraose -> D-Glucose + Maltopentaose  (cytosol)
   Genes: WP_045564814.1

66. Amylomaltase (maltopentaose), EC 2.4.1.25
   Maltose + Maltopentaose -> D-Glucose + Maltohexaose  (cytosol)
   Genes: WP_045564814.1

67. Amylomaltase (maltohexaose), EC 2.4.1.25
   Maltose + Maltohexaose -> D-Glucose + Maltoheptaose  (cytosol)
   Genes: WP_045564814.1

68. Maltodextrin glucosidase (maltoheptaose), EC 3.2.1.20
   H2O + Maltoheptaose -> D-Glucose + Maltohexaose  (cytosol)
   Genes: WP_045565011.1

69. Maltodextrin glucosidase (maltohexaose), EC 3.2.1.20
   H2O + Maltohexaose -> D-Glucose + Maltopentaose  (cytosol)
   Genes: WP_045565011.1

70. Maltodextrin glucosidase (maltopentaose), EC 3.2.1.74
   H2O + Maltopentaose -> D-Glucose + Maltotetraose  (cytosol)
   Genes: WP_045565011.1

71. Maltodextrin glucosidase (maltotetraose)
   H2O + Maltotetraose -> D-Glucose + Maltotriose  (cytosol)
   Genes: WP_045565011.1

72. Maltodextrin glucosidase (maltotriose), EC 3.2.1.20
   H2O + Maltotriose -> D-Glucose + Maltose  (cytosol)
   Genes: WP_045565011.1

73. Maltooligosyltrehalose synthase (maltotetraose)
   Maltotetraose -> Maltosyltrehalose  (cytosol)

74. Maltooligosyltrehalose trehalohydrolase (maltosyltrehalose)
   H2O + Maltosyltrehalose -> Maltose + Trehalose  (cytosol)
   Genes: WP_045564815.1

75. Alpha,alpha-trehalase, EC 3.2.1.28
   H2O + Trehalose -> 2 D-Glucose  (cytosol)
   Genes: WP_045565244.1

76. Maltooligosyltrehalose synthase (maltopentaose)
   Maltopentaose -> Maltotriosyltrehalose  (cytosol)

77. Maltooligosyltrehalose trehalohydrolase (maltotriosyltrehalose)
   H2O + Maltotriosyltrehalose -> Maltotriose + Trehalose  (cytosol)
   Genes: WP_045564815.1

78. Maltooligosyltrehalose synthase (maltohexaose)
   Maltohexaose -> Maltotetraosyltrehalose  (cytosol)

79. Maltooligosyltrehalose trehalohydrolase (maltotetraosyltrehalose)
   H2O + Maltotetraosyltrehalose -> Maltotetraose + Trehalose  (cytosol)
   Genes: WP_045564815.1

80. Maltooligosyltrehalose synthase (maltoheptaose)
   Maltoheptaose -> Maltopentaosyltrehalose  (cytosol)

81. Maltooligosyltrehalose trehalohydrolase (maltopentaosyltrehalose)
   H2O + Maltopentaosyltrehalose -> Maltopentaose + Trehalose  (cytosol)
   Genes: WP_045564815.1

82. Formyl-CoA Transferase, EC 2.8.3.16
   Formyl-CoA + Oxalate <-> Formate + Oxalyl-CoA  (cytosol)
   Genes: WP_045566265.1

83. Glycerol-2-phosphate phosphatase, EC 3.1.3.19
   Glycerol 2-phosphate + H2O -> Glycerol + Phosphate  (cytosol)
   Genes: WP_042584345.1

84. Galactarate dehydratase, EC 4.2.1.42
   D-Galactarate -> 5-Dehydro-4-deoxy-D-glucarate + H2O  (cytosol)
   Genes: WP_045564016.1

85. 5-dehydro-4-deoxyglucarate aldolase, EC 4.1.2.20
   5-Dehydro-4-deoxy-D-glucarate -> 2-Hydroxy-3-oxopropanoate + Pyruvate  (cytosol)
   Genes: WP_042586585.1

86. Hydroxypyruvate isomerase, EC 5.3.1.22
   Hydroxypyruvate <-> 2-Hydroxy-3-oxopropanoate  (cytosol)
   Genes: WP_045567686.1

87. Tartronate semialdehyde reductase, EC 1.1.1.60
   2-Hydroxy-3-oxopropanoate + H+ + Nicotinamide adenine dinucleotide - reduced <-> (R)-Glycerate + Nicotinamide adenine dinucleotide  (cytosol)
   Genes: WP_042584195.1 or WP_042588590.1

88. Galactonate dehydratase, EC 4.2.1.6
   D-Galactonate -> 2-Dehydro-3-deoxy-D-galactonate + H2O  (cytosol)
   Genes: WP_042586240.1 or WP_045566694.1

89. 2-dehydro-3-deoxygalactonokinase, EC 2.7.1.58
   2-Dehydro-3-deoxy-D-galactonate + ATP -> 2-Dehydro-3-deoxy-D-galactonate 6-phosphate + ADP + H+  (cytosol)
   Genes: WP_045566695.1

90. Aldose-1-epimerase, EC 5.1.3.3
   Beta D-Galactose -> D-Galactose  (periplasm)
   Genes: WP_045565523.1 or WP_045565929.1

91. A-galactosidase (melibiose), EC 3.2.1.22
   H2O + Melibiose -> D-Galactose + D-Glucose  (cytosol)
   Genes: WP_045565011.1

92. Galactokinase, EC 2.7.1.6
   ATP + D-Galactose <-> ADP + Alpha-D-Galactose 1-phosphate + H+  (cytosol)

93. UDPglucose--hexose-1-phosphate uridylyltransferase, EC 2.7.7.12
   Alpha-D-Galactose 1-phosphate + UDPglucose <-> D-Glucose 1-phosphate + UDPgalactose  (cytosol)

94. UDPglucose 4-epimerase, EC 5.1.3.2
   UDPglucose <-> UDPgalactose  (cytosol)
   Genes: WP_042584796.1 or WP_045563934.1 or WP_045566539.1 or WP_045566541.1 or WP_045567839.1

95. Glucarate dehydratase, EC 4.2.1.40
   D-Glucarate -> 5-Dehydro-4-deoxy-D-glucarate + H2O  (cytosol)
   Genes: WP_042583501.1 or WP_045566834.1

96. Hydroxypyruvate reductase (NADH), EC 1.1.1.81
   H+ + Hydroxypyruvate + Nicotinamide adenine dinucleotide - reduced -> (R)-Glycerate + Nicotinamide adenine dinucleotide  (cytosol)
   Genes: WP_042584095.1 or WP_045565704.1 or WP_045566986.1 or WP_045567072.1

97. Hydroxypyruvate reductase (NADPH), EC 1.1.1.81
   H+ + Hydroxypyruvate + Nicotinamide adenine dinucleotide phosphate - reduced -> (R)-Glycerate + Nicotinamide adenine dinucleotide phosphate  (cytosol)
   Genes: WP_042584095.1 or WP_045565704.1 or WP_045567072.1

98. L-idonate 5-dehydrogenase, EC 1.1.1.366
   5-Dehydro-D-gluconate + H+ + Nicotinamide adenine dinucleotide - reduced <-> L-Idonate + Nicotinamide adenine dinucleotide  (cytosol)
   Genes: WP_045566682.1

99. L-indonate 5-dehydrogenase (NADP), EC 1.1.1.264
   5-Dehydro-D-gluconate + H+ + Nicotinamide adenine dinucleotide phosphate - reduced -> L-Idonate + Nicotinamide adenine dinucleotide phosphate  (cytosol)
   Genes: WP_045566682.1

100. Ketoinositol reductase
   Myo-Inositol + Nicotinamide adenine dinucleotide phosphate <-> H+ + Nicotinamide adenine dinucleotide phosphate - reduced + 2-Inosose  (cytosol)
   Genes: WP_045566252.1

101. Lactaldehyde dehydrogenase, EC 1.2.1.22
   H2O + L-Lactaldehyde + Nicotinamide adenine dinucleotide -> 2 H+ + L-Lactate + Nicotinamide adenine dinucleotide - reduced  (cytosol)
   Genes: WP_042586193.1 or WP_045565157.1 or WP_045566730.1 or WP_045566890.1 or WP_045567349.1

102. Lacaldehyde reductase (S-propane-1,2-diol forming), EC 1.1.1.77
   H+ + L-Lactaldehyde + Nicotinamide adenine dinucleotide - reduced <-> (S)-Propane-1,2-diol + Nicotinamide adenine dinucleotide  (cytosol)
   Genes: WP_045564694.1 or WP_080340593.1

103. Malate decarboxylating oxidoreductase (decarboxylating), EC 1.1.1.83
   D-Malate + Nicotinamide adenine dinucleotide -> CO2 + Nicotinamide adenine dinucleotide - reduced + Pyruvate  (cytosol)
   Genes: WP_045564190.1

104. Phosphoglycolate phosphatase, EC 3.1.3.18
   2-Phosphoglycolate + H2O -> Glycolate + Phosphate  (cytosol)
   Genes: WP_045563742.1 or WP_045564296.1 or WP_045565537.1 or WP_045567342.1 or WP_045567866.1

105. Glycolate oxidase
   Glycolate + Ubiquinone-8 -> Glyoxylate + Ubiquinol-8  (cytosol)
   Genes: (WP_010091426.1 and WP_042583153.1) or (WP_010091426.1 and WP_042583152.1 and WP_042583153.1)

106. Glycolate oxidase
   Glycolate + Menaquinone 8 -> Glyoxylate + Menaquinol 8  (cytosol)
   Genes: (WP_010091426.1 and WP_042583153.1) or (WP_010091426.1 and WP_042583152.1 and WP_042583153.1)

107. Glycolate oxidase
   2-Demethylmenaquinone 8 + Glycolate -> 2-Demethylmenaquinol 8 + Glyoxylate  (cytosol)
   Genes: (WP_010091426.1 and WP_042583153.1) or (WP_010091426.1 and WP_042583152.1 and WP_042583153.1)

108. Phosphomannomutase, EC 5.4.2.8
   D-Mannose 1-phosphate <-> D-Mannose 6-phosphate  (cytosol)
   Genes: WP_045566536.1

109. Ribokinase, EC 2.7.1.15
   ATP + D-Ribose -> ADP + H+ + Alpha-D-Ribose 5-phosphate  (cytosol)
   Genes: WP_045566147.1

110. Sucrose hydrolyzing enzyme, EC 3.2.1.48
   H2O + Sucrose -> D-Fructose + D-Glucose  (cytosol)

111. Taurine dioxygenase, EC 1.14.11.17
   2-Oxoglutarate + O2 + Taurine -> Aminoacetaldehyde + CO2 + H+ + Sulfite + Succinate  (cytosol)
   Genes: WP_042584037.1 or WP_045564353.1

112. Alpha,alpha-trehalase (periplasm), EC 3.2.1.28
   H2O + Trehalose -> 2 D-Glucose  (periplasm)
   Genes: WP_045565244.1

113. Xylose isomerase, EC 5.3.1.5
   D-Xylose <-> D-Xylulose  (cytosol)
   Genes: WP_045565928.1

114. Xylulokinase, EC 2.7.1.17
   ATP + D-Xylulose -> ADP + H+ + D-Xylulose 5-phosphate  (cytosol)
   Genes: WP_045565927.1 or WP_045567261.1 or WP_045567269.1

115. Gamma-glutamyl-gamma aminobutyric acid dehydrogenase, EC 1.2.1.-
   Gamma-glutamyl-gamma-butyraldehyde + H2O + Nicotinamide adenine dinucleotide phosphate <-> Gamma-glutamyl-gamma aminobutyric acid + 2 H+ + Nicotinamide adenine dinucleotide phosphate - reduced  (cytosol)
   Genes: WP_045567349.1

116. Gamma-glutamyl-gamma-aminobutyric acid hydrolase, EC 3.5.1.94
   Gamma-glutamyl-gamma aminobutyric acid + H2O -> 4-Aminobutanoate + L-Glutamate  (cytosol)
   Genes: WP_045567973.1

117. Gamma glutamyl putrescine synthase, EC 6.3.1.11
   ATP + L-Glutamate + Putrescine -> ADP + Gamma-glutamyl-putrescine + H+ + Phosphate  (cytosol)
   Genes: WP_042584418.1

118. Gamma glutamyl putrescine oxidase
   Gamma-glutamyl-putrescine + H2O + O2 -> Gamma-glutamyl-gamma-butyraldehyde + Hydrogen peroxide + Ammonium  (cytosol)
   Genes: WP_045567047.1

Subsystem: Alternate Carbon Metabolism